Organism: Lapidilactobacillus dextrinicus LH506, genome GCF_008831385.1 (Bacilli); 23 of 26 orthologous groups of one pathway present.

- AlaS, Alanyl-tRNA synthetase (COG0013; EC 6.1.1.7): LH506_RS07375 (WP_057757379.1, 879 aa)
- AsnS, Aspartyl/asparaginyl-tRNA synthetase (COG0017; EC 6.1.1.22): LH506_RS05365 (WP_057755104.1, 462 aa)
- ArgS, Arginyl-tRNA synthetase (COG0018; EC 6.1.1.19): LH506_RS06875 (WP_057757875.1, 563 aa)
- AspS, Aspartyl-tRNA synthetase (COG0173; EC 6.1.1.12): LH506_RS04995 (WP_057755310.1, 592 aa)
- CysS, Cysteinyl-tRNA synthetase (COG0215; EC 6.1.1.16): LH506_RS04715 (WP_057755559.1, 468 aa)
- GatA, Asp-tRNAAsn/Glu-tRNAGln amidotransferase A subunit or related amidase (COG0154; EC 6.3.5.7): LH506_RS01495 (WP_057754180.1, 489 aa)
- GatB, Asp-tRNAAsn/Glu-tRNAGln amidotransferase B subunit (COG0064): LH506_RS01500 (WP_057754177.1, 476 aa)
- GatC, Asp-tRNAAsn/Glu-tRNAGln amidotransferase C subunit (COG0721): LH506_RS01490 (WP_057754183.1, 101 aa)
- GlyS, Glycyl-tRNA synthetase beta subunit (COG0751; EC 6.1.1.14): LH506_RS05065 (WP_057755260.1, 692 aa)
- GlyQ, Glycyl-tRNA synthetase alpha subunit (COG0752; EC 6.1.1.14): LH506_RS05060 (WP_057755263.1, 302 aa)
- HisS, Histidyl-tRNA synthetase (COG0124; EC 6.1.1.21): LH506_RS04990 (WP_057755312.1, 428 aa)
- IleS, Isoleucyl-tRNA synthetase (COG0060; EC 6.1.1.5): LH506_RS07705 (WP_057757545.1, 928 aa)
- LeuS, Leucyl-tRNA synthetase (COG0495; EC 6.1.1.4): LH506_RS02350 (WP_057753715.1, 806 aa)
- LysU, Lysyl-tRNA synthetase (class II) (COG1190; EC 6.1.1.6): LH506_RS02825 (WP_057754229.1, 491 aa)
- MetG, Methionyl-tRNA synthetase (COG0143; EC 6.1.1.10): LH506_RS02640 (WP_057753548.1, 661 aa)
- PheS, Phenylalanyl-tRNA synthetase alpha subunit (COG0016; EC 6.1.1.20): LH506_RS06430 (WP_057754318.1, 349 aa)
- PheT, Phenylalanyl-tRNA synthetase beta subunit (COG0072; EC 6.1.1.20): LH506_RS06425 (WP_057754321.1, 804 aa)
- ProS, Prolyl-tRNA synthetase (COG0442; EC 6.1.1.15): LH506_RS04770 (WP_057755511.1, 572 aa)
- SerS, Seryl-tRNA synthetase (COG0172; EC 6.1.1.11): LH506_RS00820 (WP_057756658.1, 427 aa)
- TrpS, Tryptophanyl-tRNA synthetase (COG0180; EC 6.1.1.2): LH506_RS02560 (WP_057753595.1, 339 aa)
- TyrS, Tyrosyl-tRNA synthetase (COG0162; EC 6.1.1.1): LH506_RS00765 (WP_057756642.1, 421 aa)
- ThrS, Threonyl-tRNA synthetase (COG0441; EC 6.1.1.3): LH506_RS06720 (WP_057757792.1, 659 aa)
- ValS, Valyl-tRNA synthetase (COG0525; EC 6.1.1.9): LH506_RS01890 (WP_057753962.1, 886 aa)
Not found in this genome: GRS1 (COG0423), LysS (COG1384), SepRS (COG2024)

Pathway or system: Aminoacyl-tRNA synthetases.
